Pathway: Folate biosynthesis - Wigglesworthia glossinidia endosymbiont of Glossina morsitans morsitan
KEGG pathway wgl00790
Organism: Wigglesworthia glossinidia endosymbiont of Glossina morsitans morsitan (Prokaryotes > Bacteria > Enterobacteria > Wigglesworthia)
Genes are placed on KEGG's reference pathway by orthology. The organism may not use every step.
Class: Metabolism > Metabolism of cofactors and vitamins

Tetrahydrofolate biosynthesis, GTP => THF (module M00126, partly present):
Step 1: GTP => Formamidopyrimidine nucleoside triphosphate. GTP + H2O <=> Formamidopyrimidine nucleoside triphosphate (R00428, EC 3.5.4.16). Catalysed by GTP cyclohydrolase IA: folE (WIGMOR_0453).
Step 2: Formamidopyrimidine nucleoside triphosphate => 2,5-Diaminopyrimidine nucleoside triphosphate. Formamidopyrimidine nucleoside triphosphate + H2O <=> 2,5-Diaminopyrimidine nucleoside triphosphate + Formate (R05046, EC 3.5.4.16). Catalysed by GTP cyclohydrolase IA: folE.
Step 3: 2,5-Diaminopyrimidine nucleoside triphosphate <=> 2,5-Diamino-6-(5'-triphosphoryl-3',4'-trihydroxy-2'-oxopentyl)-amino-4-oxopyrimidine (R05048, EC 3.5.4.16). Catalysed by GTP cyclohydrolase IA: folE.
Step 4: 2,5-Diamino-6-(5'-triphosphoryl-3',4'-trihydroxy-2'-oxopentyl)-amino-4-oxopyrimidine => 7,8-Dihydroneopterin 3'-triphosphate. 7,8-Dihydroneopterin 3'-triphosphate + H2O <=> 2,5-Diamino-6-(5'-triphosphoryl-3',4'-trihydroxy-2'-oxopentyl)-amino-4-oxopyrimidine (R04639, EC 3.5.4.16). Catalysed by GTP cyclohydrolase IA: folE.
Step 5: 7,8-Dihydroneopterin 3'-triphosphate => Dihydroneopterin phosphate. Reaction R04638. No gene is listed for this step.
Step 6: Dihydroneopterin phosphate => 7,8-Dihydroneopterin. Reaction R04621. No gene is listed for this step.
Step 7: 7,8-Dihydroneopterin => 6-(Hydroxymethyl)-7,8-dihydropterin. 7,8-Dihydroneopterin <=> Glycolaldehyde + 6-(Hydroxymethyl)-7,8-dihydropterin (R03504, EC 4.1.2.25). Catalysed by 7,8-dihydroneopterin aldolase/epimerase/oxygenase: folB (WIGMOR_0285).
Step 8: 6-(Hydroxymethyl)-7,8-dihydropterin => 6-Hydroxymethyl-7,8-dihydropterin diphosphate. ATP + 6-(Hydroxymethyl)-7,8-dihydropterin <=> AMP + 6-Hydroxymethyl-7,8-dihydropterin diphosphate (R03503, EC 2.7.6.3). Catalysed by 2-amino-4-hydroxy-6-hydroxymethyldihydropteridine diphosphokinase: folK (WIGMOR_0514).
Step 9: From the product of step 7: 6-(Hydroxymethyl)-7,8-dihydropterin => Dihydropteroate. 6-(Hydroxymethyl)-7,8-dihydropterin + 4-Aminobenzoate <=> Dihydropteroate + H2O (R03066, EC 2.5.1.15). Catalysed by dihydropteroate synthase: folP (WIGMOR_0554).
Step 10: From the product of step 8: 6-Hydroxymethyl-7,8-dihydropterin diphosphate => Dihydropteroate. 6-Hydroxymethyl-7,8-dihydropterin diphosphate + 4-Aminobenzoate <=> Diphosphate + Dihydropteroate (R03067, EC 2.5.1.15). Catalysed by dihydropteroate synthase: folP.
Step 11: Dihydropteroate => Dihydrofolate. ATP + Dihydropteroate + L-Glutamate <=> ADP + Orthophosphate + Dihydrofolate (R02237, EC 6.3.2.12, 6.3.2.17). Catalysed by dihydrofolate synthase / folylpolyglutamate synthase: folC (WIGMOR_0462).
Step 12: Dihydrofolate <=> Tetrahydrofolate. Tetrahydrofolate + NAD+ <=> Dihydrofolate + NADH + H+ (R00936, EC 1.5.1.3). Catalysed by dihydrofolate reductase: folA (WIGMOR_0024). Alternatively: Tetrahydrofolate + NADP+ <=> Dihydrofolate + NADPH + H+ (R00939, EC 1.5.1.3). Catalysed by dihydrofolate reductase: folA.

Further reactions:
* GTP => 2,5-Diamino-6-(5-phospho-D-ribosylamino)pyrimidin-4(3H)-one. GTP + 4 H2O <=> Formate + 2,5-Diamino-6-(5-phospho-D-ribosylamino)pyrimidin-4(3H)-one + 2 Orthophosphate (R00425, EC 3.5.4.25). Catalysed by GTP cyclohydrolase II: ribA (WIGMOR_0403).
* 7,8-Dihydroneopterin => 7,8-Dihydroxanthopterin. 7,8-Dihydroneopterin + Oxygen <=> 7,8-Dihydroxanthopterin + Formate + Glycolaldehyde (R11037, EC 1.13.11.81). Catalysed by 7,8-dihydroneopterin aldolase/epimerase/oxygenase: folB.
* 7,8-Dihydroneopterin <=> 7,8-Dihydromonapterin (R11073, EC 5.1.99.8). Catalysed by 7,8-dihydroneopterin aldolase/epimerase/oxygenase: folB.
* Dihydrofolate <=> Folate. Dihydrofolate + NAD+ <=> Folate + NADH + H+ (R02235, EC 1.5.1.3). Catalysed by dihydrofolate reductase: folA.
* Folate => Tetrahydrofolate. Tetrahydrofolate + 2 NAD+ <=> Folate + 2 NADH + 2 H+ (R00937, EC 1.5.1.3). Catalysed by dihydrofolate reductase: folA.
* Tetrahydrofolate <=> THF-L-glutamate. ATP + Tetrahydrofolate + L-Glutamate <=> ADP + Orthophosphate + THF-L-glutamate (R00942, EC 6.3.2.17). Catalysed by dihydrofolate synthase / folylpolyglutamate synthase: folC.
* Folate => Tetrahydrofolate. Tetrahydrofolate + 2 NADP+ <=> Folate + 2 NADPH + 2 H+ (R00940, EC 1.5.1.3). Catalysed by dihydrofolate reductase: folA.
* Dihydrofolate <=> Folate. Dihydrofolate + NADP+ <=> Folate + NADPH + H+ (R02236, EC 1.5.1.3). Catalysed by dihydrofolate reductase: folA.
* 7,8-Dihydrobiopterin => Tetrahydrobiopterin. Tetrahydrobiopterin + NADP+ <=> 7,8-Dihydrobiopterin + NADPH + H+ (R11765, EC 1.5.1.3). Catalysed by dihydrofolate reductase: folA.
* Chorismate => 4-Amino-4-deoxychorismate. Chorismate + L-Glutamine <=> 4-Amino-4-deoxychorismate + L-Glutamate (R01716, EC 2.6.1.85). Catalysed by para-aminobenzoate synthetase component II: pabA (WIGMOR_0029); para-aminobenzoate synthetase component I: pabB (WIGMOR_0113).
* 4-Amino-4-deoxychorismate => 4-Aminobenzoate. 4-Amino-4-deoxychorismate <=> 4-Aminobenzoate + Pyruvate (R05553, EC 4.1.3.38). Catalysed by 4-amino-4-deoxychorismate lyase: pabC (WIGMOR_0098).
* THF-polyglutamate <=> THF-polyglutamate. ATP + THF-polyglutamate(n) + L-Glutamate <=> ADP + Orthophosphate + THF-polyglutamate(n+1) (R04241, EC 6.3.2.17). Catalysed by dihydrofolate synthase / folylpolyglutamate synthase: folC.
